Regulon: Kaladp0101s0229 targets (part 1 of 2)
Species: Kalanchoe laxiflora
Database: PlantRegMap
Method: promoter scan with the factor's binding motif, no further support

Genes with the motif in their promoter (2163):
Kaladp0001s0005, Kaladp0001s0019, Kaladp0001s0021, Kaladp0001s0025, Kaladp0001s0035, Kaladp0001s0036, Kaladp0001s0038, Kaladp0001s0086, Kaladp0001s0087, Kaladp0001s0116, Kaladp0001s0174, Kaladp0001s0175, Kaladp0001s0184, Kaladp0001s0196, Kaladp0001s0201, Kaladp0001s0205, Kaladp0001s0210, Kaladp0001s0217, Kaladp0001s0218, Kaladp0001s0231, Kaladp0001s0238, Kaladp0001s0265, Kaladp0001s0269, Kaladp0001s0277, Kaladp0001s0287,
Kaladp0001s0298, Kaladp0002s0030, Kaladp0002s0045, Kaladp0002s0046, Kaladp0002s0072, Kaladp0002s0128, Kaladp0003s0011, Kaladp0003s0014, Kaladp0003s0021, Kaladp0003s0045, Kaladp0003s0046, Kaladp0003s0055, Kaladp0003s0065, Kaladp0003s0087, Kaladp0003s0113, Kaladp0003s0114, Kaladp0003s0124, Kaladp0003s0128, Kaladp0003s0140, Kaladp0003s0160, Kaladp0003s0161, Kaladp0004s0004, Kaladp0004s0008, Kaladp0004s0014, Kaladp0004s0015,
Kaladp0004s0018, Kaladp0004s0021, Kaladp0004s0039, Kaladp0005s0003, Kaladp0005s0010, Kaladp0005s0011, Kaladp0005s0042, Kaladp0005s0043, Kaladp0005s0058, Kaladp0005s0059, Kaladp0006s0003, Kaladp0006s0005, Kaladp0006s0009, Kaladp0006s0010, Kaladp0006s0018, Kaladp0006s0025, Kaladp0006s0119, Kaladp0006s0123, Kaladp0007s0001, Kaladp0007s0004, Kaladp0007s0012, Kaladp0007s0033, Kaladp0007s0047, Kaladp0007s0048, Kaladp0007s0051,
Kaladp0007s0055, Kaladp0007s0059, Kaladp0007s0061, Kaladp0007s0066, Kaladp0007s0092, Kaladp0008s0001, Kaladp0008s0035, Kaladp0008s0118, Kaladp0008s0121, Kaladp0008s0138, Kaladp0008s0152, Kaladp0008s0194, Kaladp0008s0221, Kaladp0008s0236, Kaladp0008s0255, Kaladp0008s0258, Kaladp0008s0285, Kaladp0008s0335, Kaladp0008s0342, Kaladp0008s0359, Kaladp0008s0369, Kaladp0008s0379, Kaladp0008s0382, Kaladp0008s0386, Kaladp0008s0397,
Kaladp0008s0411, Kaladp0008s0422, Kaladp0008s0495, Kaladp0008s0509, Kaladp0008s0539, Kaladp0008s0550, Kaladp0008s0551, Kaladp0008s0553, Kaladp0008s0566, Kaladp0008s0570, Kaladp0008s0571, Kaladp0008s0587, Kaladp0008s0638, Kaladp0008s0645, Kaladp0008s0656, Kaladp0008s0657, Kaladp0008s0658, Kaladp0008s0663, Kaladp0008s0668, Kaladp0008s0695, Kaladp0008s0698, Kaladp0008s0705, Kaladp0008s0734, Kaladp0008s0735, Kaladp0008s0737,
Kaladp0008s0758, Kaladp0008s0775, Kaladp0008s0776, Kaladp0008s0785, Kaladp0008s0786, Kaladp0008s0787, Kaladp0008s0797, Kaladp0008s0847, Kaladp0008s0848, Kaladp0008s0849, Kaladp0008s0854, Kaladp0008s0873, Kaladp0008s0902, Kaladp0009s0008, Kaladp0009s0018, Kaladp0009s0019, Kaladp0009s0023, Kaladp0009s0060, Kaladp0009s0061, Kaladp0009s0062, Kaladp0009s0069, Kaladp0010s0016, Kaladp0010s0021, Kaladp0010s0024, Kaladp0010s0041,
Kaladp0010s0055, Kaladp0010s0057, Kaladp0010s0058, Kaladp0010s0078, Kaladp0010s0085, Kaladp0010s0109, Kaladp0010s0121, Kaladp0010s0127, Kaladp0010s0162, Kaladp0010s0166, Kaladp0010s0167, Kaladp0010s0171, Kaladp0010s0182, Kaladp0010s0186, Kaladp0010s0202, Kaladp0010s0203, Kaladp0010s0206, Kaladp0011s0002, Kaladp0011s0054, Kaladp0011s0062, Kaladp0011s0063, Kaladp0011s0066, Kaladp0011s0067, Kaladp0011s0095, Kaladp0011s0101,
Kaladp0011s0104, Kaladp0011s0118, Kaladp0011s0121, Kaladp0011s0126, Kaladp0011s0127, Kaladp0011s0141, Kaladp0011s0159, Kaladp0011s0163, Kaladp0011s0164, Kaladp0011s0165, Kaladp0011s0170, Kaladp0011s0178, Kaladp0011s0189, Kaladp0011s0220, Kaladp0011s0236, Kaladp0011s0247, Kaladp0011s0253, Kaladp0011s0263, Kaladp0011s0276, Kaladp0011s0291, Kaladp0011s0301, Kaladp0011s0313, Kaladp0011s0319, Kaladp0011s0325, Kaladp0011s0349,
Kaladp0011s0353, Kaladp0011s0364, Kaladp0011s0369, Kaladp0011s0376, Kaladp0011s0377, Kaladp0011s0386, Kaladp0011s0394, Kaladp0011s0411, Kaladp0011s0433, Kaladp0011s0435, Kaladp0011s0437, Kaladp0011s0445, Kaladp0011s0521, Kaladp0011s0528, Kaladp0011s0543, Kaladp0011s0544, Kaladp0011s0572, Kaladp0011s0579, Kaladp0011s0605, Kaladp0011s0613, Kaladp0011s0642, Kaladp0011s0648, Kaladp0011s0692, Kaladp0011s0772, Kaladp0011s0797,
Kaladp0011s0798, Kaladp0011s0852, Kaladp0011s0855, Kaladp0011s0858, Kaladp0011s0861, Kaladp0011s0868, Kaladp0011s0873, Kaladp0011s0921, Kaladp0011s0927, Kaladp0011s0987, Kaladp0011s1009, Kaladp0011s1031, Kaladp0011s1034, Kaladp0011s1036, Kaladp0011s1074, Kaladp0011s1082, Kaladp0011s1154, Kaladp0011s1167, Kaladp0011s1181, Kaladp0011s1182, Kaladp0011s1185, Kaladp0011s1190, Kaladp0011s1191, Kaladp0011s1194, Kaladp0011s1195,
Kaladp0011s1199, Kaladp0011s1216, Kaladp0011s1279, Kaladp0011s1299, Kaladp0011s1361, Kaladp0012s0015, Kaladp0012s0031, Kaladp0012s0040, Kaladp0012s0062, Kaladp0012s0063, Kaladp0012s0064, Kaladp0012s0080, Kaladp0012s0081, Kaladp0012s0082, Kaladp0012s0105, Kaladp0012s0111, Kaladp0013s0003, Kaladp0013s0021, Kaladp0014s0005, Kaladp0014s0006, Kaladp0014s0011, Kaladp0014s0019, Kaladp0014s0029, Kaladp0014s0031, Kaladp0014s0034,
Kaladp0015s0016, Kaladp0015s0026, Kaladp0015s0030, Kaladp0015s0031, Kaladp0015s0056, Kaladp0015s0057, Kaladp0015s0075, Kaladp0015s0105, Kaladp0015s0116, Kaladp0015s0144, Kaladp0015s0150, Kaladp0015s0164, Kaladp0015s0186, Kaladp0015s0214, Kaladp0016s0014, Kaladp0016s0028, Kaladp0016s0049, Kaladp0016s0050, Kaladp0016s0099, Kaladp0016s0115, Kaladp0016s0124, Kaladp0016s0145, Kaladp0016s0155, Kaladp0016s0160, Kaladp0016s0169,
Kaladp0016s0171, Kaladp0016s0174, Kaladp0016s0175, Kaladp0016s0176, Kaladp0016s0190, Kaladp0016s0191, Kaladp0016s0192, Kaladp0016s0205, Kaladp0016s0224, Kaladp0016s0225, Kaladp0016s0241, Kaladp0016s0265, Kaladp0016s0272, Kaladp0016s0291, Kaladp0016s0295, Kaladp0016s0297, Kaladp0016s0299, Kaladp0016s0307, Kaladp0016s0313, Kaladp0016s0333, Kaladp0016s0343, Kaladp0016s0362, Kaladp0016s0404, Kaladp0017s0035, Kaladp0018s0069,
Kaladp0018s0104, Kaladp0018s0115, Kaladp0018s0118, Kaladp0018s0119, Kaladp0018s0123, Kaladp0018s0126, Kaladp0018s0141, Kaladp0018s0153, Kaladp0018s0154, Kaladp0018s0158, Kaladp0018s0164, Kaladp0018s0170, Kaladp0018s0184, Kaladp0018s0191, Kaladp0018s0200, Kaladp0018s0207, Kaladp0018s0247, Kaladp0018s0294, Kaladp0018s0299, Kaladp0019s0042, Kaladp0019s0050, Kaladp0019s0078, Kaladp0019s0086, Kaladp0019s0116, Kaladp0019s0132,
Kaladp0019s0149, Kaladp0019s0150, Kaladp0020s0046, Kaladp0020s0073, Kaladp0020s0086, Kaladp0020s0127, Kaladp0020s0136, Kaladp0020s0139, Kaladp0020s0143, Kaladp0020s0152, Kaladp0020s0160, Kaladp0020s0166, Kaladp0020s0195, Kaladp0020s0196, Kaladp0020s0228, Kaladp0021s0036, Kaladp0021s0048, Kaladp0021s0087, Kaladp0021s0096, Kaladp0021s0099, Kaladp0022s0001, Kaladp0022s0018, Kaladp0022s0019, Kaladp0022s0057, Kaladp0022s0074,
Kaladp0022s0084, Kaladp0022s0085, Kaladp0022s0092, Kaladp0022s0102, Kaladp0022s0115, Kaladp0022s0132, Kaladp0022s0175, Kaladp0022s0215, Kaladp0022s0217, Kaladp0022s0230, Kaladp0022s0232, Kaladp0023s0053, Kaladp0023s0060, Kaladp0024s0012, Kaladp0024s0018, Kaladp0024s0023, Kaladp0024s0025, Kaladp0024s0041, Kaladp0024s0046, Kaladp0024s0057, Kaladp0024s0060, Kaladp0024s0087, Kaladp0024s0098, Kaladp0024s0102, Kaladp0024s0114,
Kaladp0024s0117, Kaladp0024s0118, Kaladp0024s0153, Kaladp0024s0175, Kaladp0024s0191, Kaladp0024s0205, Kaladp0024s0210, Kaladp0024s0223, Kaladp0024s0229, Kaladp0024s0250, Kaladp0024s0251, Kaladp0024s0265, Kaladp0024s0285, Kaladp0024s0288, Kaladp0024s0290, Kaladp0024s0307, Kaladp0024s0319, Kaladp0024s0366, Kaladp0024s0409, Kaladp0024s0421, Kaladp0024s0446, Kaladp0024s0471, Kaladp0024s0472, Kaladp0024s0481, Kaladp0024s0494,
Kaladp0024s0498, Kaladp0024s0504, Kaladp0024s0505, Kaladp0024s0506, Kaladp0024s0509, Kaladp0024s0513, Kaladp0024s0526, Kaladp0024s0542, Kaladp0024s0555, Kaladp0024s0583, Kaladp0024s0584, Kaladp0024s0638, Kaladp0024s0659, Kaladp0024s0663, Kaladp0024s0720, Kaladp0024s0729, Kaladp0024s0730, Kaladp0024s0753, Kaladp0024s0754, Kaladp0024s0770, Kaladp0024s0813, Kaladp0024s0822, Kaladp0024s0826, Kaladp0024s0839, Kaladp0024s0861,
Kaladp0024s0881, Kaladp0024s0883, Kaladp0024s0914, Kaladp0024s0917, Kaladp0024s0928, Kaladp0024s0943, Kaladp0024s0944, Kaladp0024s0961, Kaladp0024s0990, Kaladp0025s0022, Kaladp0025s0045, Kaladp0026s0001, Kaladp0026s0015, Kaladp0026s0023, Kaladp0026s0086, Kaladp0026s0099, Kaladp0026s0120, Kaladp0026s0121, Kaladp0026s0154, Kaladp0027s0032, Kaladp0027s0033, Kaladp0027s0038, Kaladp0027s0040, Kaladp0027s0044, Kaladp0027s0045,
Kaladp0027s0056, Kaladp0027s0065, Kaladp0027s0068, Kaladp0028s0025, Kaladp0028s0029, Kaladp0028s0045, Kaladp0028s0053, Kaladp0028s0055, Kaladp0028s0061, Kaladp0028s0069, Kaladp0028s0070, Kaladp0028s0086, Kaladp0028s0089, Kaladp0028s0095, Kaladp0028s0096, Kaladp0028s0097, Kaladp0028s0101, Kaladp0029s0014, Kaladp0029s0019, Kaladp0029s0032, Kaladp0029s0034, Kaladp0029s0079, Kaladp0029s0102, Kaladp0029s0103, Kaladp0029s0104,
Kaladp0029s0108, Kaladp0029s0114, Kaladp0029s0116, Kaladp0029s0147, Kaladp0029s0158, Kaladp0029s0161, Kaladp0029s0173, Kaladp0030s0021, Kaladp0030s0077, Kaladp0030s0099, Kaladp0030s0116, Kaladp0030s0151, Kaladp0030s0152, Kaladp0031s0075, Kaladp0031s0078, Kaladp0031s0085, Kaladp0031s0094, Kaladp0031s0097, Kaladp0031s0114, Kaladp0031s0122, Kaladp0032s0009, Kaladp0032s0040, Kaladp0032s0120, Kaladp0032s0142, Kaladp0032s0143,
Kaladp0032s0198, Kaladp0032s0222, Kaladp0032s0242, Kaladp0032s0254, Kaladp0032s0255, Kaladp0032s0256, Kaladp0032s0266, Kaladp0032s0268, Kaladp0032s0269, Kaladp0032s0295, Kaladp0032s0313, Kaladp0032s0335, Kaladp0032s0360, Kaladp0032s0372, Kaladp0032s0393, Kaladp0032s0398, Kaladp0032s0422, Kaladp0033s0007, Kaladp0033s0008, Kaladp0033s0011, Kaladp0033s0031, Kaladp0033s0032, Kaladp0033s0033, Kaladp0033s0066, Kaladp0033s0081,
Kaladp0033s0106, Kaladp0033s0127, Kaladp0033s0128, Kaladp0033s0144, Kaladp0033s0157, Kaladp0033s0166, Kaladp0033s0222, Kaladp0033s0228, Kaladp0033s0239, Kaladp0033s0243, Kaladp0033s0265, Kaladp0033s0267, Kaladp0033s0275, Kaladp0033s0281, Kaladp0033s0289, Kaladp0033s0313, Kaladp0033s0315, Kaladp0033s0341, Kaladp0034s0019, Kaladp0034s0038, Kaladp0034s0041, Kaladp0034s0054, Kaladp0034s0055, Kaladp0034s0059, Kaladp0034s0066,
Kaladp0034s0068, Kaladp0034s0072, Kaladp0034s0075, Kaladp0034s0096, Kaladp0034s0102, Kaladp0034s0112, Kaladp0034s0118, Kaladp0034s0141, Kaladp0034s0183, Kaladp0034s0197, Kaladp0035s0006, Kaladp0035s0013, Kaladp0035s0031, Kaladp0035s0044, Kaladp0035s0069, Kaladp0035s0073, Kaladp0035s0087, Kaladp0036s0043, Kaladp0036s0096, Kaladp0036s0128, Kaladp0036s0142, Kaladp0036s0169, Kaladp0036s0204, Kaladp0036s0224, Kaladp0036s0225,
Kaladp0036s0228, Kaladp0036s0237, Kaladp0036s0252, Kaladp0036s0264, Kaladp0036s0268, Kaladp0036s0289, Kaladp0036s0291, Kaladp0036s0301, Kaladp0036s0304, Kaladp0036s0313, Kaladp0037s0004, Kaladp0037s0005, Kaladp0037s0006, Kaladp0037s0032, Kaladp0037s0039, Kaladp0037s0042, Kaladp0037s0043, Kaladp0037s0051, Kaladp0037s0054, Kaladp0037s0058, Kaladp0037s0060, Kaladp0037s0061, Kaladp0037s0090, Kaladp0037s0103, Kaladp0037s0108,
Kaladp0037s0110, Kaladp0037s0131, Kaladp0037s0135, Kaladp0037s0146, Kaladp0037s0157, Kaladp0037s0160, Kaladp0037s0166, Kaladp0037s0183, Kaladp0037s0196, Kaladp0037s0197, Kaladp0037s0217, Kaladp0037s0218, Kaladp0037s0287, Kaladp0037s0290, Kaladp0037s0300, Kaladp0037s0325, Kaladp0037s0333, Kaladp0037s0357, Kaladp0037s0377, Kaladp0037s0385, Kaladp0037s0390, Kaladp0037s0413, Kaladp0037s0419, Kaladp0037s0420, Kaladp0037s0439,
Kaladp0037s0441, Kaladp0037s0449, Kaladp0037s0458, Kaladp0037s0488, Kaladp0037s0496, Kaladp0037s0504, Kaladp0037s0529, Kaladp0038s0029, Kaladp0038s0037, Kaladp0038s0063, Kaladp0038s0066, Kaladp0038s0075, Kaladp0038s0100, Kaladp0038s0127, Kaladp0038s0141, Kaladp0039s0068, Kaladp0039s0097, Kaladp0039s0100, Kaladp0039s0139, Kaladp0039s0158, Kaladp0039s0192, Kaladp0039s0195, Kaladp0039s0196, Kaladp0039s0200, Kaladp0039s0215,
Kaladp0039s0219, Kaladp0039s0233, Kaladp0039s0249, Kaladp0039s0267, Kaladp0039s0300, Kaladp0039s0302, Kaladp0039s0336, Kaladp0039s0369, Kaladp0039s0370, Kaladp0039s0371, Kaladp0039s0373, Kaladp0039s0383, Kaladp0039s0389, Kaladp0039s0391, Kaladp0039s0421, Kaladp0039s0443, Kaladp0039s0459, Kaladp0039s0465, Kaladp0039s0468, Kaladp0039s0469, Kaladp0039s0470, Kaladp0039s0475, Kaladp0039s0478, Kaladp0039s0542, Kaladp0039s0558,
Kaladp0039s0567, Kaladp0039s0596, Kaladp0039s0633, Kaladp0039s0665, Kaladp0039s0666, Kaladp0039s0669, Kaladp0039s0670, Kaladp0039s0673, Kaladp0039s0676, Kaladp0039s0686, Kaladp0039s0702, Kaladp0039s0704, Kaladp0039s0707, Kaladp0039s0711, Kaladp0039s0729, Kaladp0039s0730, Kaladp0039s0731, Kaladp0039s0748, Kaladp0040s0002, Kaladp0040s0008, Kaladp0040s0017, Kaladp0040s0024, Kaladp0040s0059, Kaladp0040s0103, Kaladp0040s0114,
Kaladp0040s0119, Kaladp0040s0124, Kaladp0040s0149, Kaladp0040s0158, Kaladp0040s0176, Kaladp0040s0197, Kaladp0040s0199, Kaladp0040s0204, Kaladp0040s0208, Kaladp0040s0222, Kaladp0040s0223, Kaladp0040s0228, Kaladp0040s0234, Kaladp0040s0237, Kaladp0040s0238, Kaladp0040s0239, Kaladp0040s0245, Kaladp0040s0247, Kaladp0040s0248, Kaladp0040s0253, Kaladp0040s0258, Kaladp0040s0259, Kaladp0040s0260, Kaladp0040s0261, Kaladp0040s0265,
Kaladp0040s0266, Kaladp0040s0285, Kaladp0040s0291, Kaladp0040s0292, Kaladp0040s0325, Kaladp0040s0335, Kaladp0040s0349, Kaladp0040s0354, Kaladp0040s0376, Kaladp0040s0389, Kaladp0040s0400, Kaladp0040s0440, Kaladp0040s0442, Kaladp0040s0460, Kaladp0040s0483, Kaladp0040s0484, Kaladp0040s0497, Kaladp0040s0532, Kaladp0040s0533, Kaladp0040s0550, Kaladp0040s0552, Kaladp0040s0553, Kaladp0040s0583, Kaladp0040s0596, Kaladp0040s0607,
Kaladp0040s0623, Kaladp0040s0657, Kaladp0040s0669, Kaladp0040s0685, Kaladp0040s0712, Kaladp0040s0714, Kaladp0040s0722, Kaladp0040s0751, Kaladp0041s0026, Kaladp0041s0033, Kaladp0041s0034, Kaladp0041s0063, Kaladp0042s0011, Kaladp0042s0035, Kaladp0042s0039, Kaladp0042s0055, Kaladp0042s0056, Kaladp0042s0067, Kaladp0042s0075, Kaladp0042s0078, Kaladp0042s0095, Kaladp0042s0096, Kaladp0042s0129, Kaladp0042s0137, Kaladp0042s0138,
Kaladp0042s0178, Kaladp0042s0180, Kaladp0042s0181, Kaladp0042s0228, Kaladp0042s0239, Kaladp0042s0242, Kaladp0042s0269, Kaladp0042s0270, Kaladp0042s0272, Kaladp0042s0288, Kaladp0042s0314, Kaladp0042s0331, Kaladp0042s0340, Kaladp0042s0352, Kaladp0042s0356, Kaladp0042s0357, Kaladp0042s0368, Kaladp0043s0002, Kaladp0043s0007, Kaladp0043s0029, Kaladp0043s0050, Kaladp0043s0066, Kaladp0043s0078, Kaladp0043s0086, Kaladp0043s0113,
Kaladp0043s0115, Kaladp0043s0127, Kaladp0043s0145, Kaladp0043s0147, Kaladp0043s0178, Kaladp0043s0189, Kaladp0043s0192, Kaladp0043s0204, Kaladp0043s0210, Kaladp0043s0273, Kaladp0043s0303, Kaladp0044s0011, Kaladp0044s0040, Kaladp0044s0075, Kaladp0044s0077, Kaladp0045s0008, Kaladp0045s0016, Kaladp0045s0019, Kaladp0045s0027, Kaladp0045s0033, Kaladp0045s0037, Kaladp0045s0054, Kaladp0045s0064, Kaladp0045s0065, Kaladp0045s0092,
Kaladp0045s0106, Kaladp0045s0107, Kaladp0045s0121, Kaladp0045s0124, Kaladp0045s0144, Kaladp0045s0206, Kaladp0045s0211, Kaladp0045s0217, Kaladp0045s0234, Kaladp0045s0259, Kaladp0045s0282, Kaladp0045s0290, Kaladp0045s0298, Kaladp0045s0379, Kaladp0045s0420, Kaladp0045s0438, Kaladp0045s0464, Kaladp0045s0527, Kaladp0045s0528, Kaladp0045s0531, Kaladp0046s0019, Kaladp0046s0082, Kaladp0046s0090, Kaladp0046s0093, Kaladp0046s0094,
Kaladp0046s0100, Kaladp0046s0108, Kaladp0046s0115, Kaladp0046s0116, Kaladp0046s0128, Kaladp0046s0142, Kaladp0046s0143, Kaladp0046s0162, Kaladp0046s0209, Kaladp0046s0259, Kaladp0046s0285, Kaladp0046s0297, Kaladp0046s0317, Kaladp0046s0327, Kaladp0046s0341, Kaladp0047s0002, Kaladp0047s0003, Kaladp0047s0010, Kaladp0047s0020, Kaladp0047s0024, Kaladp0047s0025, Kaladp0047s0040, Kaladp0047s0043, Kaladp0047s0045, Kaladp0047s0059,
Kaladp0047s0060, Kaladp0047s0072, Kaladp0047s0148, Kaladp0047s0161, Kaladp0047s0178, Kaladp0047s0191, Kaladp0047s0207, Kaladp0047s0211, Kaladp0047s0234, Kaladp0048s0014, Kaladp0048s0015, Kaladp0048s0045, Kaladp0048s0063, Kaladp0048s0069, Kaladp0048s0076, Kaladp0048s0079, Kaladp0048s0093, Kaladp0048s0097, Kaladp0048s0099, Kaladp0048s0117, Kaladp0048s0120, Kaladp0048s0141, Kaladp0048s0148, Kaladp0048s0167, Kaladp0048s0168,
Kaladp0048s0169, Kaladp0048s0214, Kaladp0048s0221, Kaladp0048s0230, Kaladp0048s0244, Kaladp0048s0252, Kaladp0048s0253, Kaladp0048s0273, Kaladp0048s0288, Kaladp0048s0310, Kaladp0048s0325, Kaladp0048s0355, Kaladp0048s0369, Kaladp0048s0428, Kaladp0048s0432, Kaladp0048s0450, Kaladp0048s0484, Kaladp0048s0486, Kaladp0048s0490, Kaladp0048s0492, Kaladp0048s0500, Kaladp0048s0516, Kaladp0048s0517, Kaladp0048s0526, Kaladp0048s0538,
Kaladp0048s0544, Kaladp0048s0550, Kaladp0048s0561, Kaladp0048s0566, Kaladp0048s0567, Kaladp0048s0579, Kaladp0048s0582, Kaladp0048s0619, Kaladp0048s0644, Kaladp0048s0654, Kaladp0048s0657, Kaladp0048s0660, Kaladp0048s0675, Kaladp0048s0682, Kaladp0048s0690, Kaladp0048s0703, Kaladp0048s0704, Kaladp0048s0707, Kaladp0048s0720, Kaladp0048s0755, Kaladp0048s0759, Kaladp0048s0787, Kaladp0048s0793, Kaladp0048s0797, Kaladp0048s0839,
Kaladp0048s0864, Kaladp0048s0911, Kaladp0048s0936, Kaladp0048s0937, Kaladp0048s0953, Kaladp0048s0959, Kaladp0049s0034, Kaladp0049s0037, Kaladp0049s0055, Kaladp0049s0060, Kaladp0050s0004, Kaladp0050s0043, Kaladp0050s0050, Kaladp0050s0099, Kaladp0050s0111, Kaladp0050s0115, Kaladp0050s0121, Kaladp0050s0125, Kaladp0050s0139, Kaladp0050s0158, Kaladp0050s0180, Kaladp0050s0197, Kaladp0050s0205, Kaladp0050s0225, Kaladp0050s0230,
Kaladp0050s0250, Kaladp0050s0260, Kaladp0050s0285, Kaladp0050s0306, Kaladp0050s0309, Kaladp0050s0312, Kaladp0050s0313, Kaladp0050s0315, Kaladp0050s0342, Kaladp0050s0349, Kaladp0051s0011, Kaladp0051s0060, Kaladp0051s0077, Kaladp0051s0079, Kaladp0051s0094, Kaladp0051s0098, Kaladp0052s0003, Kaladp0052s0009, Kaladp0053s0014, Kaladp0053s0018, Kaladp0053s0036, Kaladp0053s0062, Kaladp0053s0084, Kaladp0053s0089, Kaladp0053s0091,
Kaladp0053s0106, Kaladp0053s0118, Kaladp0053s0127, Kaladp0053s0135, Kaladp0053s0148, Kaladp0053s0153, Kaladp0053s0160, Kaladp0053s0178, Kaladp0053s0181, Kaladp0053s0203, Kaladp0053s0208, Kaladp0053s0211, Kaladp0053s0212, Kaladp0053s0227, Kaladp0053s0228, Kaladp0053s0229, Kaladp0053s0248, Kaladp0053s0251, Kaladp0053s0263, Kaladp0053s0265, Kaladp0053s0307, Kaladp0053s0309, Kaladp0053s0319, Kaladp0053s0343, Kaladp0053s0348,
Kaladp0053s0358, Kaladp0053s0389, Kaladp0053s0400, Kaladp0053s0418, Kaladp0053s0425, Kaladp0053s0426, Kaladp0053s0446, Kaladp0053s0449, Kaladp0053s0466, Kaladp0053s0487, Kaladp0053s0488, Kaladp0053s0492, Kaladp0053s0516, Kaladp0053s0517, Kaladp0053s0530, Kaladp0053s0536, Kaladp0053s0573, Kaladp0053s0582, Kaladp0053s0601, Kaladp0053s0610, Kaladp0053s0652, Kaladp0053s0685, Kaladp0053s0687, Kaladp0053s0693, Kaladp0054s0031,
Kaladp0054s0058, Kaladp0054s0066, Kaladp0055s0001, Kaladp0055s0043, Kaladp0055s0047, Kaladp0055s0048, Kaladp0055s0058, Kaladp0055s0059, Kaladp0055s0075, Kaladp0055s0079, Kaladp0055s0080, Kaladp0055s0091, Kaladp0055s0094, Kaladp0055s0105, Kaladp0055s0110, Kaladp0055s0124, Kaladp0055s0126, Kaladp0055s0157, Kaladp0055s0179, Kaladp0055s0181, Kaladp0055s0206, Kaladp0055s0219, Kaladp0055s0229, Kaladp0055s0230, Kaladp0055s0234
